A KEGG organism pathway
Organism: Bartonella apis (Prokaryotes > Bacteria > Alphaproteobacteria > Bartonella)
Derived from the reference map by orthology, which does not show that the pathway is active here.

Reactions
- Acetyl-CoA => Malonyl-CoA. ATP + Acetyl-CoA + HCO3- <=> ADP + Orthophosphate + Malonyl-CoA (R00742, EC 6.4.1.2). Catalysed by acetyl-CoA/propionyl-CoA/long-chain acyl-CoA carboxylase, biotin carboxylase, biotin carboxyl carrier protein: BBC0122_020080.
- Malonyl-CoA + Acyl-carrier protein => Malonyl-[acyl-carrier protein]. Malonyl-CoA + Acyl-carrier protein <=> CoA + Malonyl-[acyl-carrier protein] (R01626, EC 2.3.1.39). Catalysed by [acyl-carrier-protein] S-malonyltransferase: BBC0122_008690.
- Very-long-chain acyl-CoA => Very-long-chain alpha-carboxyacyl-CoA. ATP + Very-long-chain acyl-CoA + HCO3- <=> ADP + Orthophosphate + Very-long-chain alpha-carboxyacyl-CoA (R13256, EC 6.4.1.-). Catalysed by acetyl-CoA/propionyl-CoA/long-chain acyl-CoA carboxylase, biotin carboxylase, biotin carboxyl carrier protein: BBC0122_020080.
- Apo-[acyl-carrier protein] => Acyl-carrier protein. CoA + Apo-[acyl-carrier protein] <=> Adenosine 3',5'-bisphosphate + Acyl-carrier protein (R01625, EC 2.7.8.7). Catalysed by holo-[acyl-carrier protein] synthase: BBC0122_008320.

Other genes on the map
- BBC0122_008710: acyl carrier protein [K02078]

Name of this pathway: Mycolic acid biosynthesis - Bartonella apis
KEGG pathway bapi00074
Class: Metabolism > Lipid metabolism

Mycolic acids are alpha-alkyl, beta-hydroxy long-chain fatty acids, which are essential components of the cell walls of mycobacteria and related bacteria such as Nocardia and Rhodococcus. The structures of mycolic acids are composed of a meromycolic chain and an alpha-branch. Functional groups and carbon chain lengths vary depending on the genus, species and strain levels of bacteria. Corynebacteria also synthesize mycolic acids, called corynomycolic acids, which are shorter and less modified than mycobacterial mycolic acids. In mycobacteria, the biosynthetic pathway starts with de novo synthesis and elongation of fatty acids by FAS I and FAS II, respectively. FAS II products undergo further elongation, desaturation and modification to produce meromycolic acids, while carboxylation of very-long-chain acyl-CoA further elongated by FAS I yields carboxyacyl-CoA (alpha-branch). Mycolic beta-ketoester formed by condensation of the activated meromycolic chain and the carboxylated acyl chain, upon reduction, leads to the mature mycolate, TMM (trehalose monomycolate). Mycolyltransferase (Ag85) then catalyzes the transfer of a mycolate from TMM to the cell wall arabinogalactan and to other TMMs to form mAGP and TDM (trehalose dimycolate), respectively.
